Pathway: Thiamine metabolism - Triplophysa rosa
KEGG pathway tros00730
Organism: Triplophysa rosa (Eukaryotes > Animals > Fishes > Cypriniformes)
The steps and any description are KEGG's general ones. This genome's genes are matched to them by orthology.
Class: Metabolism > Metabolism of cofactors and vitamins

Reactions:
  Thiamin monophosphate => Thiamine. Thiamin monophosphate + H2O <=> Thiamine + Orthophosphate (R02135, EC 3.1.3.1, 3.1.3.2). Catalysed by alkaline phosphatase: alpi.1 (130548763), alpi.2 (130548931), alp3 (130564888), alpl (130571144); low molecular weight phosphotyrosine protein phosphatase: acp1 (130545437).
  Thiamine => Thiamin diphosphate. ATP + Thiamine <=> AMP + Thiamin diphosphate (R00619, EC 2.7.6.2). Catalysed by thiamine pyrophosphokinase: tpk1 (130546803).
  Thiamin diphosphate => Thiamin monophosphate. Thiamin diphosphate + H2O <=> Thiamin monophosphate + Orthophosphate (R00615, EC 3.6.1.15). Catalysed by nucleoside-triphosphatase: ntpcr (130559332).
  Thiamin triphosphate => Thiamin diphosphate. Thiamin triphosphate + H2O <=> Thiamin diphosphate + Orthophosphate (R00618, EC 3.6.1.28). Catalysed by thiamine-triphosphatase: thtpa (130547138).
  Thiamin diphosphate => Thiamin triphosphate. Thiamin diphosphate + ADP <=> Thiamin triphosphate + AMP (R11319, EC 2.7.4.3). Catalysed by adenylate kinase: ak5l (130548891), ak8 (130551363), ak5 (130554872), ak4 (130557107), ak7b (130560690), ak2 (130566672), ak1 (130567434).
  [Enzyme]-cysteine + L-Cysteine => [Enzyme]-S-sulfanylcysteine. [Enzyme]-cysteine + L-Cysteine <=> [Enzyme]-S-sulfanylcysteine + L-Alanine (R07460, EC 2.8.1.7). Catalysed by cysteine desulfurase: 130551009, nfs1 (130571085).
